Organism: Chenopodium quinoa
Source: MapMan bin assignment (MapMan store resource 546)

Genes assigned to this bin (2):
- aur62006225-ra
- aur62036988-ra

MapMan bin: Protein modification > glycosylation > O-linked glycosylation > serine/threonine O-linked glycosylation > O-fucosyltransferase (SPY)
Identifier: 18.1.2.2.1
Parent bin: Protein modification > glycosylation > O-linked glycosylation > serine/threonine O-linked glycosylation
